Peptidoglycan biosynthesis in Enterovirga aerilata

Class: Cell wall biogenesis. Proteins placed by automatic annotation (unreviewed entries).

Member: D-alanine--D-alanine ligase (EC 6.3.2.4). Genes: ddl (HJG44_00345, A0A849I456)
  2 D-alanine + ATP = D-alanyl-D-alanine + ADP + phosphate + H(+) [RHEA:11224]
Member: UDP-N-acetylmuramate dehydrogenase (EC 1.3.1.98). Genes: murB (HJG44_00330, A0A849HZW2)
  UDP-N-acetyl-alpha-D-muramate + NADP(+) = UDP-N-acetyl-3-O-(1-carboxyvinyl)-alpha-D-glucosamine + NADPH + H(+) [RHEA:12248]
Member: glutamate racemase (EC 5.1.1.3). Genes: murI (HJG44_06290, A0A849HY19)
  L-glutamate = D-glutamate [RHEA:12813]
Member: UDP-N-acetylmuramoyl-L-alanine--D-glutamate ligase (EC 6.3.2.9). Genes: murD (HJG44_00300, A0A849I0J3)
  UDP-N-acetyl-alpha-D-muramoyl-L-alanine + D-glutamate + ATP = UDP-N-acetyl-alpha-D-muramoyl-L-alanyl-D-glutamate + ADP + phosphate + H(+) [RHEA:16429]
Member: UDP-N-acetylglucosamine 1-carboxyvinyltransferase (EC 2.5.1.7). Genes: murA (HJG44_22330, A0A849ICW1)
  phosphoenolpyruvate + UDP-N-acetyl-alpha-D-glucosamine = UDP-N-acetyl-3-O-(1-carboxyvinyl)-alpha-D-glucosamine + phosphate [RHEA:18681]
Member: UDP-N-acetylmuramate--L-alanine ligase (EC 6.3.2.8). Genes: murC (HJG44_00315, A0A849I0A7)
  UDP-N-acetyl-alpha-D-muramate + L-alanine + ATP = UDP-N-acetyl-alpha-D-muramoyl-L-alanine + ADP + phosphate + H(+) [RHEA:23372]
Member: UDP-N-acetylmuramoyl-L-alanyl-D-glutamate--2,6-diaminopimelate ligase (EC 6.3.2.13). Genes: murE (HJG44_00285, A0A849I372)
  UDP-N-acetyl-alpha-D-muramoyl-L-alanyl-D-glutamate + meso-2,6-diaminopimelate + ATP = UDP-N-acetyl-alpha-D-muramoyl-L-alanyl-gamma-D-glutamyl-meso-2,6-diaminopimelate + ADP + phosphate + H(+) [RHEA:23676]
Member: peptidoglycan glycosyltransferase (EC 2.4.99.28). Genes: mtgA (HJG44_01140, A0A849I4D8), HJG44_19715 (A0A849IBD0), HJG44_21415 (A0A849IFC3)
  [GlcNAc-(1->4)-Mur2Ac(oyl-L-Ala-gamma-D-Glu-L-Lys-D-Ala-D-Ala)](n)-di-trans,octa-cis-undecaprenyl diphosphate + beta-D-GlcNAc-(1->4)-Mur2Ac(oyl-L-Ala-gamma-D-Glu-L-Lys-D-Ala-D-Ala)-di-trans,octa-cis-undecaprenyl diphosphate = [GlcNAc-(1->4)-Mur2Ac(oyl-L-Ala-gamma-D-Glu-L-Lys-D-Ala-D-Ala)](n+1)-di-trans,octa-cis-undecaprenyl diphosphate + di-trans,octa-cis-undecaprenyl diphosphate + H(+) [RHEA:23708]
Member: UDP-N-acetylmuramoyl-tripeptide--D-alanyl-D-alanine ligase (EC 6.3.2.10). Genes: murF (HJG44_00290, A0A849HTL3)
  D-alanyl-D-alanine + UDP-N-acetyl-alpha-D-muramoyl-L-alanyl-gamma-D-glutamyl-meso-2,6-diaminopimelate + ATP = UDP-N-acetyl-alpha-D-muramoyl-L-alanyl-gamma-D-glutamyl-meso-2,6-diaminopimeloyl-D-alanyl-D-alanine + ADP + phosphate + H(+) [RHEA:28374]
Member: phospho-N-acetylmuramoyl-pentapeptide-transferase (EC 2.7.8.13). Genes: mraY (HJG44_00295, A0A849I447)
  UDP-N-acetyl-alpha-D-muramoyl-L-alanyl-gamma-D-glutamyl-meso-2,6-diaminopimeloyl-D-alanyl-D-alanine + di-trans,octa-cis-undecaprenyl phosphate = di-trans,octa-cis-undecaprenyl diphospho-N-acetyl-alpha-D-muramoyl-L-alanyl-D-glutamyl-meso-2,6-diaminopimeloyl-D-alanyl-D-alanine + UMP [RHEA:28386]
Member: undecaprenyldiphospho-muramoylpentapeptide beta-N-acetylglucosaminyltransferase (EC 2.4.1.227). Genes: murG (HJG44_00310, A0A849I3X0)
  di-trans,octa-cis-undecaprenyl diphospho-N-acetyl-alpha-D-muramoyl-L-alanyl-D-glutamyl-meso-2,6-diaminopimeloyl-D-alanyl-D-alanine + UDP-N-acetyl-alpha-D-glucosamine = di-trans,octa-cis-undecaprenyl diphospho-[N-acetyl-alpha-D-glucosaminyl-(1->4)]-N-acetyl-alpha-D-muramoyl-L-alanyl-D-glutamyl-meso-2,6-diaminopimeloyl-D-alanyl-D-alanine + UDP + H(+) [RHEA:31227]
Other members. Genes: HJG44_12355 (A0A849I1D6), HJG44_14555 (A0A849I1F1), HJG44_12960 (A0A849I1Q6), HJG44_03645 (A0A849I2A3), HJG44_01945 (A0A849I480), HJG44_11740 (A0A849I6Y9), HJG44_14645 (A0A849I798), HJG44_13705 (A0A849I7S9), HJG44_08715 (A0A849I7T4), HJG44_14110 (A0A849I804), murJ (HJG44_09825, A0A849I8E3), HJG44_10475 (A0A849I9P9), HJG44_13600 (A0A849IAI0), HJG44_14320 (A0A849IAW9), HJG44_13965 (A0A849IBR8), HJG44_21095 (A0A849IC59)
